Organism: Gossypium hirsutum
Source: MapMan bin assignment (PLAZA 5.0)

Genes assigned to this bin (4):
Gohir.A01G035000, Gohir.A09G241000, Gohir.D01G023559, Gohir.D09G241800

MapMan bin: Carbohydrate metabolism > galactose metabolism > D-galactokinase
Identifier: 3.7.1
Parent bin: Carbohydrate metabolism > galactose metabolism
